GDP-L-fucose biosynthesis via de novo pathway in Methanosalsum zhilinae DSM 4017

Class: Nucleotide-sugar biosynthesis. Proteins placed by automatic annotation (unreviewed entries).

Sub-pathway: GDP-L-fucose from GDP-alpha-D-mannose
Step 2 of 2: GDP-L-fucose synthase (EC 1.1.1.271). Genes: fcl (Mzhil_1642, F7XPV7)
  GDP-beta-L-fucose + NADP(+) = GDP-4-dehydro-alpha-D-rhamnose + NADPH + H(+) [RHEA:18885]
